DNA damage response > nucleotide excision repair (NER) > multi-functional TFIIh complex > core module > subunit TFB1
Saccharum spontaneum, MapMan bin assignment (PLAZA 5.0)

Identifier: 14.6.3.2.4
Parent bin: DNA damage response > nucleotide excision repair (NER) > multi-functional TFIIh complex > core module

Genes assigned to this bin (4):
- Sspon.06G0023840-1B
- Sspon.06G0011230-4D
- Sspon.06G0011230-2B
- Sspon.06G0011230-3C
